Organism: Pontiella sulfatireligans. Proteins placed by automatic annotation (unreviewed entries).

Member: phenylacetate--CoA ligase (EC 6.2.1.30). Genes: SCARR_00492 (A0A6C2UEU6), paaK (SCARR_00494, A0A6C2UG95)
  2-phenylacetate + ATP + CoA = phenylacetyl-CoA + AMP + diphosphate [RHEA:20956]

Pathway: phenylacetate degradation (aromatic compound metabolism) in Pontiella sulfatireligans.
